# Protein modification > phosphorylation > protein serine/threonine phosphatase superfamily > PPM/PP2C Mn/Mg-dependent phosphatase families > clade G phosphatase (DBP)

Organism: Gossypium hirsutum
Source: MapMan bin assignment (PLAZA 5.0)

Genes assigned to this bin (20):
Gohir.D02G061800 Gohir.A02G178600 Gohir.D06G050000 Gohir.D05G010500 Gohir.A02G056600 Gohir.A07G130100 Gohir.A08G039700 Gohir.A05G009800 Gohir.D02G101200 Gohir.D08G049800 Gohir.A01G103300 Gohir.A12G121900 Gohir.A05G012000 Gohir.D03G001200 Gohir.D05G013000 Gohir.D01G088600 Gohir.D07G134500 Gohir.D12G125500 Gohir.A02G085500 Gohir.A06G050900

Identifier: 18.4.25.2.7
Parent bin: Protein modification > phosphorylation > protein serine/threonine phosphatase superfamily > PPM/PP2C Mn/Mg-dependent phosphatase families
